# Protein modification > dephosphorylation

Organism: Cyanidioschyzon merolae
Source: MapMan bin assignment (Mercator4 X4, Ensembl Plants 39)

Protein modification > dephosphorylation > serine/threonine protein phosphatase superfamily (9):
CYME_CMD050C, CYME_CMD083C, CYME_CME079C, CYME_CMF150C, CYME_CMJ015C, CYME_CML332C, CYME_CMO155C, CYME_CMP075C, CYME_CMS430C

Protein modification > dephosphorylation > tyrosine protein phosphatase (PTP) superfamily (5):
CYME_CME061C, CYME_CMK082C, CYME_CMN326C, CYME_CMP019C, CYME_CMR492C

Protein modification > dephosphorylation > aspartate-based protein phosphatase superfamily (7):
CYME_CMR087C, CYME_CME050C, CYME_CMR421C, CYME_CMO082C, CYME_CMQ110C, CYME_CMN179C, CYME_CMP176C

Identifier: 18.10
Parent bin: Protein modification
Child terms with annotated genes: Protein modification > dephosphorylation > serine/threonine protein phosphatase superfamily (9); Protein modification > dephosphorylation > tyrosine protein phosphatase (PTP) superfamily (5); Protein modification > dephosphorylation > aspartate-based protein phosphatase superfamily (7)
